Phenylalanine, tyrosine and tryptophan biosynthesis - Syntrophothermus lipocalidus
KEGG pathway slp00400
Organism: Syntrophothermus lipocalidus (Prokaryotes > Bacteria > Clostridia > Syntrophothermus)
Genes are placed on KEGG's reference pathway by orthology. The organism may not use every step.
Class: Metabolism > Amino acid metabolism

Shikimate pathway, phosphoenolpyruvate + erythrose-4P => chorismate (module M00022, complete in this genome)
1) Phosphoenolpyruvate + D-Erythrose 4-phosphate => 2-Dehydro-3-deoxy-D-arabino-heptonate 7-phosphate. Phosphoenolpyruvate + D-Erythrose 4-phosphate + H2O <=> 2-Dehydro-3-deoxy-D-arabino-heptonate 7-phosphate + Orthophosphate (R01826, EC 2.5.1.54). Catalysed by 3-deoxy-7-phosphoheptulonate synthase: Slip_0771, Slip_1742, Slip_1748.
2) 2-Dehydro-3-deoxy-D-arabino-heptonate 7-phosphate => 3-Dehydroquinate. 2-Dehydro-3-deoxy-D-arabino-heptonate 7-phosphate <=> 3-Dehydroquinate + Orthophosphate (R03083, EC 4.2.3.4). Catalysed by 3-dehydroquinate synthase: Slip_0400.
3) 3-Dehydroquinate <=> 3-Dehydroshikimate. 3-Dehydroquinate <=> 3-Dehydroshikimate + H2O (R03084, EC 4.2.1.10). Catalysed by 3-dehydroquinate dehydratase II: Slip_0408.
4) 3-Dehydroshikimate <=> Shikimate. Shikimate + NADP+ <=> 3-Dehydroshikimate + NADPH + H+ (R02413, EC 1.1.1.25). Catalysed by shikimate dehydrogenase: Slip_0395.
5) Shikimate => Shikimate 3-phosphate. ATP + Shikimate <=> ADP + Shikimate 3-phosphate (R02412, EC 2.7.1.71). Catalysed by shikimate kinase: Slip_0399.
6) Shikimate 3-phosphate <=> 5-O-(1-Carboxyvinyl)-3-phosphoshikimate. Phosphoenolpyruvate + Shikimate 3-phosphate <=> Orthophosphate + 5-O-(1-Carboxyvinyl)-3-phosphoshikimate (R03460, EC 2.5.1.19). Catalysed by 3-phosphoshikimate 1-carboxyvinyltransferase: Slip_1740.
7) 5-O-(1-Carboxyvinyl)-3-phosphoshikimate => Chorismate. 5-O-(1-Carboxyvinyl)-3-phosphoshikimate <=> Chorismate + Orthophosphate (R01714, EC 4.2.3.5). Catalysed by chorismate synthase: Slip_0398.

Tryptophan biosynthesis, chorismate => tryptophan (module M00023, complete in this genome)
1) Chorismate => Anthranilate. Chorismate + Ammonia <=> Anthranilate + Pyruvate + H2O (R00985, EC 4.1.3.27). Catalysed by anthranilate synthase component I: Slip_1754; anthranilate synthase component II: Slip_1753. Alternatively: Chorismate + L-Glutamine <=> Anthranilate + Pyruvate + L-Glutamate (R00986, EC 4.1.3.27). Catalysed by anthranilate synthase component I: Slip_1754; anthranilate synthase component II: Slip_1753.
2) Anthranilate <=> N-(5-Phospho-D-ribosyl)anthranilate. N-(5-Phospho-D-ribosyl)anthranilate + Diphosphate <=> Anthranilate + 5-Phospho-alpha-D-ribose 1-diphosphate (R01073, EC 2.4.2.18). Catalysed by anthranilate phosphoribosyltransferase: Slip_1752.
3) N-(5-Phospho-D-ribosyl)anthranilate <=> 1-(2-Carboxyphenylamino)-1-deoxy-D-ribulose 5-phosphate (R03509, EC 5.3.1.24). Catalysed by phosphoribosylanthranilate isomerase: Slip_0784.
4) 1-(2-Carboxyphenylamino)-1-deoxy-D-ribulose 5-phosphate <=> Indoleglycerol phosphate. 1-(2-Carboxyphenylamino)-1-deoxy-D-ribulose 5-phosphate <=> Indoleglycerol phosphate + CO2 + H2O (R03508, EC 4.1.1.48). Catalysed by indole-3-glycerol phosphate synthase: Slip_1751.
5) Indoleglycerol phosphate <=> L-Tryptophan. L-Serine + Indoleglycerol phosphate <=> L-Tryptophan + D-Glyceraldehyde 3-phosphate + H2O (R02722, EC 4.2.1.20). Catalysed by tryptophan synthase alpha chain: Slip_1749; tryptophan synthase beta chain: Slip_1750; tryptophan synthase beta chain: Slip_0534.

Tyrosine biosynthesis, chorismate => HPP => tyrosine (module M00025, partly present)
1) Chorismate <=> Prephenate (R01715, EC 5.4.99.5). Catalysed by chorismate mutase: Slip_1766.
2) Prephenate <=> 3-(4-Hydroxyphenyl)pyruvate. Prephenate + NAD+ <=> 3-(4-Hydroxyphenyl)pyruvate + CO2 + NADH + H+ (R01728, EC 1.3.1.12). Catalysed by prephenate dehydrogenase: Slip_1741.
3) 3-(4-Hydroxyphenyl)pyruvate <=> L-Tyrosine. L-Tyrosine + 2-Oxoglutarate <=> 3-(4-Hydroxyphenyl)pyruvate + L-Glutamate (R00734, EC 2.6.1.9). Catalysed by histidinol-phosphate aminotransferase: Slip_1380.

Further reactions
* Phenylpyruvate <=> L-Phenylalanine. L-Phenylalanine + 2-Oxoglutarate <=> Phenylpyruvate + L-Glutamate (R00694, EC 2.6.1.9). Catalysed by histidinol-phosphate aminotransferase: Slip_1380.
* Indoleglycerol phosphate <=> Indole. Indoleglycerol phosphate <=> Indole + D-Glyceraldehyde 3-phosphate (R02340, EC 4.2.1.20). Catalysed by tryptophan synthase alpha chain: Slip_1749; tryptophan synthase beta chain: Slip_1750; tryptophan synthase beta chain: Slip_0534.
* Indole => L-Tryptophan. L-Serine + Indole <=> L-Tryptophan + H2O (R00674, EC 4.2.1.20). Catalysed by tryptophan synthase alpha chain: Slip_1749; tryptophan synthase beta chain: Slip_1750; tryptophan synthase beta chain: Slip_0534.

Modules complete in this genome
* Shikimate pathway, phosphoenolpyruvate + erythrose-4P => chorismate (M00022)
* Tryptophan biosynthesis, chorismate => tryptophan (M00023)
